Organism: Eragrostis curvula
Source: MapMan bin assignment (PLAZA 5.0)

Genes assigned to this bin (1):
- EJB05_46462

MapMan bin: Coenzyme metabolism > chlorophyll metabolism > chlorophyll biosynthesis > Mg-protoporphyrin IX O-methyltransferase (CHLM)
Identifier: 7.13.1.2
Parent bin: Coenzyme metabolism > chlorophyll metabolism > chlorophyll biosynthesis
